# Nucleotide metabolism > purines > GMP biosynthesis > AMP deaminase activities

Organism: Cucumis sativus L.
Source: MapMan bin assignment (PLAZA 5.0)

Nucleotide metabolism > purines > GMP biosynthesis > AMP deaminase activities > membrane-associated AMP deaminase (FAC1) (1):
CsaV3_4G026330

Nucleotide metabolism > purines > GMP biosynthesis > AMP deaminase activities > N6-methylated-AMP deaminase (MAPDA/ADAL) (1):
CsaV3_6G049150

Identifier: 6.1.2.1
Parent bin: Nucleotide metabolism > purines > GMP biosynthesis
Child terms with annotated genes: Nucleotide metabolism > purines > GMP biosynthesis > AMP deaminase activities > membrane-associated AMP deaminase (FAC1) (1); Nucleotide metabolism > purines > GMP biosynthesis > AMP deaminase activities > N6-methylated-AMP deaminase (MAPDA/ADAL) (1)
